# RNA processing > RNA 3'-end processing > mRNA polyadenylation > Cleavage and Polyadenylation Specificity Factor (CPSF) complex > component Symplekin/Pta1

Organism: Solanum lycopersicum
Source: MapMan bin assignment (PLAZA 5.0)

Genes assigned to this bin (4):
- Solyc09g005340.3
- Solyc04g076910.3
- Solyc09g005330.3
- Solyc04g076900.2

Identifier: 16.3.1.2.9
Parent bin: RNA processing > RNA 3'-end processing > mRNA polyadenylation > Cleavage and Polyadenylation Specificity Factor (CPSF) complex
